Organism: Parabacteroides goldsteinii dnLKV18
Category: Metabolite Pathway / Metabolic
Propagated by homology from SMP0000944

## Description
The sulfur metabolism pathway starts in three possible ways. The first is the uptake of sulfate through an active transport reaction via a sulfate transport system containing an ATP-binding protein which hydrolyses ATP. Sulfate is converted by the sulfate adenylyltransferase enzymatic complex to adenosine phosphosulfate through the addition of adenine from a molecule of ATP, along with one phosphate group. Adenosine phosphosulfate is further converted to phoaphoadenosine phosphosulfate through an ATP hydrolysis and dehydrogenation reaction by the adenylyl-sulfate kinase. Phoaphoadenosine phosphosulfate is finally dehydrogenated and converted to sulfite by phosphoadenosine phosphosulfate reductase. This reaction requires magnesium, and adenosine 3',5'-diphosphate is the bi-product. A thioredoxin is also oxidized. Sulfite can also be produced from the dehydrogenation of cyanide along with the conversion of thiosulfate to thiocyanate by the thiosulfate sulfurtransferase enzymatic complex. Sulfite next undergoes a series of reactions that lead to the production of pyruvic acid, which is a precursor for pathways such as gluconeogenesis. The first reaction in this series is the conversion of sulfite to hydrogen sulfide through hygrogenation and the deoxygenation of sulfite to form a water molecule. The reaction is catalyzed by the sulfite reductase [NADPH] flavoprotein alpha and beta components. Siroheme, 4Fe-4S, flavin mononucleotide, and FAD function as cofactors or prosthetic groups. Hydrogen sulfide next undergoes dehydrogenation in a reversible reaction to form L-Cysteine and acetic acid, via the cysteine synthase complex and the coenzyme pyridoxal 5'-phosphate. L-Cysteine is dehydrogenated and converted to 2-aminoacrylic acid (a bronsted acid) and hydrogen sulfide(which may be reused) by a larger enzymatic complex composed of cysteine synthase A/B, protein malY, cystathionine-β-lyase, and tryptophanase, along with the coenzyme pyridoxal 5'-phosphate. 2-aminoacrylic acid isomerizes to 2-iminopropanoate, which along with a water molecule and a hydrogen ion is lastly converted to pyruvic acid and ammonium in a spontaneous fashion. The second possible initial starting point for sulfur metabolism is the import of taurine(an alternate sulfur source) into the cytoplasm via the taurine ABC transporter complex. Taurine, oxoglutaric acid, and oxygen are converted to sulfite by the alpha-ketoglutarate-dependent taurine dioxygenase. Carbon dioxide, succinic acid, and aminoacetaldehyde are bi-products of this reaction. Sulfite next enters pyruvic acid synthesis as already described. The third variant of sulfur metabolism starts with the import of an alkyl sulfate, in this case 1-butanesulfonate, into the cytoplasm via an aliphatic sulfonate ABC transporter complex which hydrolyses ATP. 1-butanesulfonate is dehydrogenated and along with oxygen is converted to sulfite and betaine aldehyde by the FMNH2-dependent alkanesulfonate monooxygenase enzyme. Water and flavin mononucleotide(which is used in a subsequent reaction as a prosthetic group) are also produced. Sulfite is next converted to pyruvic acid by the process already described.

## Proteins
Spermidine/putrescine import ATP-binding protein PotA; Sulfate adenylyltransferase subunit 2; Sulfate adenylyltransferase subunit 1; Adenylyl-sulfate kinase; Cysteine synthase; 8-amino-7-oxononanoate synthase; 3'(2'),5'-bisphosphate nucleotidase cysQ; DNA topoisomerase 1; GDP-mannose 4,6-dehydratase; Pyruvate dehydrogenase

## Genes in the diagram
C803_05503, potA, cysD, C803_04594, C803_00226, C803_00211

## Compounds and other labels in the diagram
2-Aminoacrylic acid; 2-iminopropanoate; Acetic acid; Acetylhomoserine; Adenosine 3',5'-diphosphate; Adenosine diphosphate; Adenosine phosphosulfate; Adenosine triphosphate; Aminoacetaldehyde; Ammonium; Carbon dioxide; Cyanide; Flavin Mononucleotide; FMNH2; Glycine; Hydrogen Ion; Hydrogen sulfide; L-Cysteine; Magnesium; methanesulfonate; NADP; NADPH; O-Acetylserine; oxidized thioredoxin ; Oxoglutaric acid; Oxygen; Phosphate; Phosphoadenosine phosphosulfate; Protein; Pyridoxal 5'-phosphate; Pyrophosphate; Pyruvic acid; reduced thioredoxin; Succinic acid; Sulfate; Sulfite; Taurine; Thiocyanate; Thiosulfate; Water; Betaine aldehyde

## Reactions among these elements
1. 2-Aminoacrylic acid => 2-iminopropanoate
2. 2-iminopropanoate + Water + Hydrogen Ion => Ammonium + Pyruvic acid
3. O-Acetylserine + Hydrogen sulfide => Hydrogen Ion + Acetic acid + L-Cysteine; enzyme: cysteine synthase
4. O-Acetylserine => Hydrogen Ion + Acetic acid + L-Cysteine; enzyme: cysteine synthase
5. Adenosine triphosphate + Adenosine phosphosulfate => Adenosine diphosphate + Phosphoadenosine phosphosulfate; enzyme: Adenylyl-sulfate kinase

Pathway: Sulfur Metabolism (Methanesulfonate) (SMP0433774)